L-glutamine biosynthesis I

Organism: Triticum urartu
Source: WheataCyc enzyme list, placed on PMN pathways by enzyme name (computationally predicted pathway/genome database)

Identifier: GLNSYN-PWY
Synonyms: L-glutamine - L-glutamate pathway
Pathway class: Ammonia Assimilation; L-glutamine Biosynthesis
Part of: ammonia assimilation cycle I
Linked pathways: L-glutamate -> L-glutamate Biosynthesis
Evidence in the reference record: experimental

Summary (from the reference record of this pathway):
In addition to be a building block for protein synthesis, glutamine, along with glutamate, asparagine, and aspartate are used to transport nitrogen through out the plant, and they represent 70% total free amino acids in Arabidopsis. Nitrogen is first assimilated from the soil into glutamine and glutamate via glutamine synthetase and glutamate synthase, and later into aspartate and asparagine via aspartate aminotransferase and asparagine synthetase. Plants have two types of glutamine synthetase isoenzymes: one located in the cytosol (GS1) and the other in the chloroplast (GS2). The Arabidopsis GS1 is encoded by a small family of five genes, whereas GS2 is encoded by a single gene. GS1 is the major form of glutamine synthetase detected in the root. In leaves, both GS1 and GS2 are abundant. GS1 is induced by sucrose. GS2 is induced by light (indeed phytochrome) and sucrose. The sucrose-inductions of GS1 and GS2 are at both mRNA and enzyme activity levels. In contrast, amino acids (aspartate, asparagine, glutamate and glutamine) were shown to have an antagonistic effect on the sucrose-induction of GS1 and GS2. Thus, the metabolic regulation of GS1 and GS2 in plant is controlled by the relative ratio of carbon versus nitrogen[PMID 10482686].

Reaction steps:
1. ammonium + L-glutamate + ATP => H+ + L-glutamine + ADP + phosphate (EC 6.3.1.2; GLUTAMINESYN-RXN)
   enzyme: glutamine synthetase, encoded by TuG1812G0200005581.01, TuG1812G0400002826.01, TuG1812S0003369600.01, TuG1812G0600003257.01

Genes (4): TuG1812G0200005581.01, TuG1812G0400002826.01, TuG1812S0003369600.01, TuG1812G0600003257.01
